LPS lipid A biosynthesis in Paramixta manurensis

Class: Bacterial outer membrane biogenesis. Proteins placed by automatic annotation (unreviewed entries).

Member: glucosamine-1-phosphate N-acetyltransferase (EC 2.3.1.157); UDP-N-acetylglucosamine diphosphorylase (EC 2.7.7.23). Genes: glmU (PMPD1_4315, A0A6M8UHW5)
  alpha-D-glucosamine 1-phosphate + acetyl-CoA = N-acetyl-alpha-D-glucosamine 1-phosphate + CoA + H(+) [RHEA:13725]
  N-acetyl-alpha-D-glucosamine 1-phosphate + UTP + H(+) = UDP-N-acetyl-alpha-D-glucosamine + diphosphate [RHEA:13509]
